A KEGG organism pathway
Organism: Candidatus Kinetoplastidibacterium galati (Prokaryotes > Bacteria > Betaproteobacteria > Kinetoplastidibacterium)
The steps and any description are KEGG's general ones. This genome's genes are matched to them by orthology.

Genes:
  ST1E_0817: ribonuclease III [K03685; EC 3.1.26.3]
  ST1E_0757: oligoribonuclease [K13288; EC 3.1.-.-]

This pathway is Ribosome biogenesis in eukaryotes - Candidatus Kinetoplastidibacterium galati.
KEGG pathway kga03008
Class: Genetic Information Processing > Translation

Ribosomes are the cellular factories responsible for making proteins. In eukaryotes, ribosome biogenesis involves the production and correct assembly of four rRNAs and about 80 ribosomal proteins. It requires hundreds of factors not present in the mature particle. In the absence of these proteins, ribosome biogenesis is stalled and cell growth is terminated even under optimal growth conditions. The primary pre-rRNA transcript is assembled into the 90S pre-ribosome, which contains both 40S and 60S assembly factors. Within this complex, the pre-rRNA is cleaved. pre-60S ribosomes are subjected to several sequential processing steps in the nucleoplasm involving numerous assembly intermediates before it is exported to the cytoplasm and matured into the 60S ribosomal subunit. The pre-40S ribosome is matured to the small ribosomal subunit in the cytoplasm by cleavage.
